Organism: Lotus japonicus
Source: MapMan bin assignment (PLAZA 5.0)

Genes assigned to this bin (2):
- Lj6g0010416
- Lj6g0025458

MapMan bin: RNA processing > RNA surveillance > mRNA deadenylation-dependent decay > mRNA decapping complex > scaffold component VCS
Identifier: 16.4.2.2.4
Parent bin: RNA processing > RNA surveillance > mRNA deadenylation-dependent decay > mRNA decapping complex
